Glycine biosynthesis in Vibrio azureus NBRC 104587

Class: Amino-acid biosynthesis. Proteins placed by automatic annotation (unreviewed entries).

Sub-pathway: glycine from L-serine
Step 1 of 1: glycine hydroxymethyltransferase (EC 2.1.2.1). Genes: glyA (VAZ01S_055_00160, U3ASZ9), glyA (VAZ01S_115_00020, U3AXU0)
  (6R)-5,10-methylene-5,6,7,8-tetrahydrofolate + glycine + H2O = (6S)-5,6,7,8-tetrahydrofolate + L-serine [RHEA:15481]
